A KEGG organism pathway
Organism: Candidatus Nitrotoga arctica (Prokaryotes > Bacteria > Betaproteobacteria > Nitrotoga)
Projected from a reference pathway through KEGG orthologs, so not all of it need apply to this organism.

## Genes
  rpsA (NTG6680_1288): 30S ribosomal subunit protein S1 [K02945]
  rpsB (NTG6680_1505): 30S ribosomal subunit protein S2 [K02967]
  rpsC (NTG6680_2894): 30S ribosomal subunit protein S3 [K02982]
  rpsD (NTG6680_2876): 30S ribosomal subunit protein S4 [K02986]
  rpsE (NTG6680_2883): 30S ribosomal subunit protein S5 [K02988]
  rpsF (NTG6680_1789): 30S ribosomal protein S6 [K02990]
  rpsG (NTG6680_2904): 30S ribosomal subunit protein S7 [K02992]
  rpsH (NTG6680_2886): 30S ribosomal subunit protein S8 [K02994]
  rpsI (NTG6680_0943): 30S ribosomal subunit protein S9 [K02996]
  rpsJ (NTG6680_2901): 30S ribosomal subunit protein S10 [K02946]
  rpsK (NTG6680_2877): 30S ribosomal subunit protein S11 [K02948]
  rpsL (NTG6680_2905): 30S ribosomal subunit protein S12 [K02950]
  rpsM (NTG6680_2878): 30S ribosomal subunit protein S13 [K02952]
  rpsN (NTG6680_2887): 30S ribosomal subunit protein S14 [K02954]
  rpsO (NTG6680_2459): 30S ribosomal subunit protein S15 [K02956]
  rpsP (NTG6680_0430): 30S ribosomal subunit protein S16 [K02959]
  rpsQ (NTG6680_2891): 30S ribosomal subunit protein S17 [K02961]
  rpsR (NTG6680_1787): 30S ribosomal protein S18 [K02963]
  rpsS (NTG6680_2896): 30S ribosomal subunit protein S19 [K02965]
  rpsT (NTG6680_2807): 30S ribosomal subunit protein S20 [K02968]
  rpsU (NTG6680_0448): 30S ribosomal subunit protein S21 [K02970]
  rplA (NTG6680_2910): 50S ribosomal subunit protein L1 [K02863]
  rplB (NTG6680_2897): 50S ribosomal subunit protein L2 [K02886]
  rplC (NTG6680_2900): 50S ribosomal subunit protein L3 [K02906]
  rplD (NTG6680_2899): 50S ribosomal subunit protein L4 [K02926]
  rplE (NTG6680_2888): 50S ribosomal subunit protein L5 [K02931]
  rplF (NTG6680_2885): 50S ribosomal subunit protein L6 [K02933]
  rplL (NTG6680_2908): 50S ribosomal subunit protein L12 [K02935]
  rplI (NTG6680_1786): 50S ribosomal subunit protein L9 [K02939]
  rplJ (NTG6680_2909): 50S ribosomal subunit protein L10 [K02864]
  rplK (NTG6680_2911): 50S ribosomal subunit protein L11 [K02867]
  rplM (NTG6680_0942): 50S ribosomal subunit protein L13 [K02871]
  rplN (NTG6680_2890): 50S ribosomal subunit protein L14 [K02874]
  rplO (NTG6680_2881): 50S ribosomal subunit protein L15 [K02876]
  rplP (NTG6680_2893): 50S ribosomal subunit protein L16 [K02878]
  rplQ (NTG6680_2874): 50S ribosomal subunit protein L17 [K02879]
  rplR (NTG6680_2884): 50S ribosomal subunit protein L18 [K02881]
  rplS (NTG6680_0427): 50S ribosomal subunit protein L19 [K02884]
  rplT (NTG6680_2469): 50S ribosomal subunit protein L20 [K02887]
  rplU (NTG6680_0613): 50S ribosomal subunit protein L21 [K02888]
  rplV (NTG6680_2895): 50S ribosomal subunit protein L22 [K02890]
  rplW (NTG6680_2898): 50S ribosomal subunit protein L23 [K02892]
  rplX (NTG6680_2889): 50S ribosomal subunit protein L24 [K02895]
  rplY (NTG6680_2659): 50S ribosomal protein L25 [K02897]
  rpmA (NTG6680_0614): 50S ribosomal subunit protein L27 [K02899]
  rpmB (NTG6680_0414): 50S ribosomal subunit protein L28 [K02902]
  rpmC (NTG6680_2892): 50S ribosomal subunit protein L29 [K02904]
  rpmD (NTG6680_2882): 50S ribosomal protein L30 [K02907]
  rpmE (NTG6680_3109): 50S ribosomal subunit protein L31 [K02909]
  rpmF (NTG6680_1920): 50S ribosomal subunit protein L32 [K02911]
  rpmG (NTG6680_0415): 50S ribosomal subunit protein L33 [K02913]
  rpmI (NTG6680_2470): 50S ribosomal subunit protein L35 [K02916]
  NTG6680_RRNA3: ribosomal RNA 16S ribosomal RNA [K01977]
  NTG6680_RRNA2: ribosomal RNA 23S ribosomal RNA [K01980]
  NTG6680_RRNA1: ribosomal RNA 5S ribosomal RNA [K01985]

Name of this pathway: Ribosome - Candidatus Nitrotoga arctica
KEGG pathway narc03010
Class: Genetic Information Processing > Translation
